Isopentenyl diphosphate biosynthesis via DXP pathway in Actinomyces radicidentis

Class: Isoprenoid biosynthesis. Proteins placed by automatic annotation (unreviewed entries).

Sub-pathway: isopentenyl diphosphate from 1-deoxy-D-xylulose 5-phosphate
Step 3 of 6: 4-(cytidine 5'-diphospho)-2-C-methyl-D-erythritol kinase (EC 2.7.1.148). Genes: ispE (AXF14_03000, A0A0X8JDU8)
  4-CDP-2-C-methyl-D-erythritol + ATP = 4-CDP-2-C-methyl-D-erythritol 2-phosphate + ADP + H(+) [RHEA:18437]
